CTP biosynthesis via de novo pathway in Snuella sedimenti

Class: Pyrimidine metabolism. Proteins placed by automatic annotation (unreviewed entries).

Sub-pathway: UDP from UMP (UMPK route)
Step 1 of 1: UMP kinase (EC 2.7.4.22). Genes: pyrH (JF259_13300, A0A8J7LU15)
  UMP + ATP = UDP + ADP [RHEA:24400]

Sub-pathway: CTP from UDP
Step 2 of 2: CTP synthase (glutamine hydrolyzing) (EC 6.3.4.2). Genes: pyrG (JF259_07195, A0A8J7LMR1)
  UTP + L-glutamine + ATP + H2O = CTP + L-glutamate + ADP + phosphate + 2 H(+) [RHEA:26426]
  L-glutamine + H2O = L-glutamate + NH4(+) [RHEA:15889]
  UTP + NH4(+) + ATP = CTP + ADP + phosphate + 2 H(+) [RHEA:16597]
